L-cysteine biosynthesis in Acidithrix ferrooxidans

Class: Amino-acid biosynthesis. Proteins placed by automatic annotation (unreviewed entries).

Sub-pathway: L-cysteine from L-serine
Step 1 of 2: serine O-acetyltransferase (EC 2.3.1.30). Genes: cysE (AXFE_17280, A0A0D8HJZ4)
  L-serine + acetyl-CoA = O-acetyl-L-serine + CoA [RHEA:24560]
